Nitrogen metabolism - Microbacterium resistens
KEGG pathway mrn00910
Organism: Microbacterium resistens (Prokaryotes > Bacteria > Actinomycetota > Microbacterium)
Derived from the reference map by orthology, which does not show that the pathway is active here.
Class: Metabolism > Energy metabolism

[Reactions]
- Ammonia => L-Glutamine. ATP + L-Glutamate + Ammonia <=> ADP + Orthophosphate + L-Glutamine (R00253, EC 6.3.1.2). Catalysed by glutamine synthetase: glnA (K8F61_04845), K8F61_04875.
- L-Glutamate <=> Ammonia. L-Glutamate + NADP+ + H2O <=> 2-Oxoglutarate + Ammonia + NADPH + H+ (R00248, EC 1.4.1.13, 1.4.1.4). Catalysed by glutamate dehydrogenase (NADP+): gdhA (K8F61_00800); glutamate synthase (NADPH) large chain: gltB (K8F61_04270); glutamate synthase (NADPH) small chain: K8F61_04265.
- L-Glutamine => L-Glutamate. 2 L-Glutamate + NADP+ <=> L-Glutamine + 2-Oxoglutarate + NADPH + H+ (R00114, EC 1.4.1.13). Catalysed by glutamate synthase (NADPH) large chain: gltB; glutamate synthase (NADPH) small chain: K8F61_04265.
- CO2 => HCO3-. HCO3- + H+ <=> CO2 + H2O (R10092, EC 4.2.1.1). Catalysed by carbonic anhydrase: K8F61_01010.
- 2-Nitropropane => Nitrite. Ethylnitronate + Oxygen + Reduced FMN <=> Acetaldehyde + Nitrite + FMN + H2O (R00025, EC 1.13.12.16). Catalysed by nitronate monooxygenase: K8F61_16745.
- Nitrile => Ammonia. Nitrile + 2 H2O <=> Carboxylate + Ammonia (R00540, EC 3.5.5.1). Catalysed by nitrilase: K8F61_16025.
